L-tryptophan biosynthesis in Filobacillus milosensis

Class: Amino-acid biosynthesis. Proteins placed by automatic annotation (unreviewed entries).

Sub-pathway: L-tryptophan from chorismate
Step 1 of 5: anthranilate synthase (EC 4.1.3.27). Genes: trpE (E3U55_08350, A0A4Y8INT3)
  chorismate + L-glutamine = anthranilate + pyruvate + L-glutamate + H(+) [RHEA:21732]
Step 2 of 5: anthranilate phosphoribosyltransferase (EC 2.4.2.18). Genes: trpD (E3U55_08360, A0A4Y8IN92)
  N-(5-phospho-beta-D-ribosyl)anthranilate + diphosphate = 5-phospho-alpha-D-ribose 1-diphosphate + anthranilate [RHEA:11768]
Step 3 of 5: phosphoribosylanthranilate isomerase (EC 5.3.1.24). Genes: trpF (E3U55_08370, A0A4Y8IN86)
  N-(5-phospho-beta-D-ribosyl)anthranilate = 1-(2-carboxyphenylamino)-1-deoxy-D-ribulose 5-phosphate [RHEA:21540]
Step 4 of 5: indole-3-glycerol-phosphate synthase (EC 4.1.1.48). Genes: trpC (E3U55_08365, A0A4Y8IL13)
  1-(2-carboxyphenylamino)-1-deoxy-D-ribulose 5-phosphate + H(+) = (1S,2R)-1-C-(indol-3-yl)glycerol 3-phosphate + CO2 + H2O [RHEA:23476]
Step 5 of 5: tryptophan synthase (EC 4.2.1.20). Genes: trpA (E3U55_08380, A0A4Y8IL66), trpB (E3U55_08375, A0A4Y8ISS4)
  (1S,2R)-1-C-(indol-3-yl)glycerol 3-phosphate + L-serine = D-glyceraldehyde 3-phosphate + L-tryptophan + H2O [RHEA:10532]
